One subsystem of 679663.3 (emmamglass/ProbioticsAndWomensHealth), a genome-scale metabolic model of Corynebacterium canis: 4 reactions and 4 genes.
The model file names no subsystems; reactions are grouped by the subsystem or pathway that their identifiers have in BiGG, VMH, KEGG or MetaCyc, so a group may be only a fragment of its pathway.
Identifiers like caqu:CAQU_06065 are KEGG genes, often of other species, which seem to stand in for this genome's matching genes.

1. 7,8-diaminonanoate transaminase, EC 2.6.1.62
   8-Amino-7-oxononanoate + S-Adenosyl-L-methionine ⇌ 7-8-Diaminononanoate + S-Adenosyl-4-methylthio-2-oxobutanoate  (cytosol)
   Genes: caqu:CAQU_06065

2. 7,8-Diaminononanoate:carbon-dioxide cyclo-ligase, EC 6.3.3.3
   ATP + CO2 + 7-8-Diaminononanoate → Dethiobiotin + ADP + Phosphate + 3 H+  (cytosol)
   Genes: sgl:SG1466 or chm:B842_06345

3. Biotin:CoA ligase (AMP-forming), EC 6.2.1.11, 6.3.4.10, 6.3.4.11
   BIOT + ATP → Biotinyl-5-AMP + PPi  (cytosol)
   Genes: cei:CEPID_02975

4. Biotinyl-5'-AMP:apo-[carboxylase] ligase (AMP-forming), EC 6.3.4.10, 6.3.4.11, 6.3.4.15
   Apo-[carboxylase] + Biotinyl-5-AMP ⇌ Holo-[carboxylase] + AMP + 2 H+  (cytosol)
   Genes: cei:CEPID_02975

Genes: caqu:CAQU_06065, sgl:SG1466, chm:B842_06345, cei:CEPID_02975

Subsystem: Biotin metabolism